Organism: Medicago truncatula
Source: MapMan bin assignment (PLAZA 5.0)

Genes assigned to this bin (2):
- Medtr5g032570
- Medtr8g069040

MapMan bin: Carbohydrate metabolism > plastidial glycolysis > ATP-dependent phosphofructokinase
Identifier: 3.12.1
Parent bin: Carbohydrate metabolism > plastidial glycolysis
